Organism: Glycine max
Source: MapMan bin assignment (MapMan store resource 533)

Factor (7):
LOC100789153, LOC100802024, LOC100818318, LOC100780239, LOC100789674, LOC100784083, LOC100811766

Factor (9):
glyma.18g221400 LOC100778814 LOC100782540 LOC100783833 LOC100789988 LOC100794995 LOC100798955 LOC100801578 LOC100813389

MapMan bin: Vesicle trafficking > retrograde trafficking > Coat protein I (COPI) coatomer machinery > coat protein recruiting > ARF-GTPase guanyl-nucleotide exchange
Identifier: 22.2.1.2.2
Parent bin: Vesicle trafficking > retrograde trafficking > Coat protein I (COPI) coatomer machinery > coat protein recruiting
Child terms with annotated genes: Vesicle trafficking > retrograde trafficking > Coat protein I (COPI) coatomer machinery > coat protein recruiting > ARF-GTPase guanyl-nucleotide exchange > ARF-GEF factor (GBF) (7); Vesicle trafficking > retrograde trafficking > Coat protein I (COPI) coatomer machinery > coat protein recruiting > ARF-GTPase guanyl-nucleotide exchange > ARF-GEF factor (BIG) (9)
